L-tryptophan biosynthesis in Pigmentiphaga humi

Class: Amino-acid biosynthesis. Proteins placed by automatic annotation (unreviewed entries).

Sub-pathway: L-tryptophan from chorismate
Step 2 of 5: anthranilate phosphoribosyltransferase (EC 2.4.2.18). Genes: trpD (PIGHUM_04668, A0A3P4BAJ5)
  N-(5-phospho-beta-D-ribosyl)anthranilate + diphosphate = 5-phospho-alpha-D-ribose 1-diphosphate + anthranilate [RHEA:11768]
Step 3 of 5: phosphoribosylanthranilate isomerase (EC 5.3.1.24). Genes: trpF (PIGHUM_04231, A0A3P4BAJ1)
  N-(5-phospho-beta-D-ribosyl)anthranilate = 1-(2-carboxyphenylamino)-1-deoxy-D-ribulose 5-phosphate [RHEA:21540]
Step 4 of 5: indole-3-glycerol-phosphate synthase (EC 4.1.1.48). Genes: trpC (PIGHUM_04669, A0A3P4B8B4)
  1-(2-carboxyphenylamino)-1-deoxy-D-ribulose 5-phosphate + H(+) = (1S,2R)-1-C-(indol-3-yl)glycerol 3-phosphate + CO2 + H2O [RHEA:23476]
Step 5 of 5: tryptophan synthase (EC 4.2.1.20). Genes: trpB (PIGHUM_04230, A0A3P4B760), trpA (PIGHUM_04229, A0A3P4B776)
  (1S,2R)-1-C-(indol-3-yl)glycerol 3-phosphate + L-serine = D-glyceraldehyde 3-phosphate + L-tryptophan + H2O [RHEA:10532]
